A KEGG organism pathway
Organism: Numida meleagris (helmeted guineafowl) (Eukaryotes > Animals > Birds > Galliformes)
Projected from a reference pathway through KEGG orthologs, so not all of it need apply to this organism.

[Interactions and regulation (reference wiring, genes placed by orthology)]
  VWF group (VWF, THBS1, COMP, THBS4, THBS2, LAMC1, LAMB1, LAMA1, LAMA2, FN1, COL1A2, COL2A1, COL4A4, COL4A3, COL4A5, COL4A6, COL4A1, COL4A2, COL6A6, COL6A3, COL6A2, COL6A1, COL9A1, COL9A3, LAMA3, LAMA5, LAMA4, LAMB3, LAMB4, LAMC2, LAMC3, CHAD, RELN, SPP1, VTN, TNR, TNN, TNC, IBSP, 110388398 [COL1A], 110387441 [COL9A], 110404947 [LAMB2], 110404948 [LAMB2]) activates the complex of ITGB1 group (ITGB1, ITGB3, ITGB4, ITGB5, ITGB6, ITGB7, ITGB8) + ITGA1 group (ITGA1, ITGA2, ITGA4, ITGA6, ITGAV, ITGA7, ITGA8, ITGA9, ITGA11, 110388403 [ITGA3]).
  EMP2 binds ITGB1 group.

[Genes]
  110388398: collagen alpha-1(I) chain-like [K06236]
  COL1A2 (110394035): collagen alpha-2(I) chain [K06236]
  COL2A1 (110390877): collagen alpha-1(II) chain [K19719]
  COL4A4 (110398034): collagen alpha-4(IV) chain isoform X1 [K06237]
  COL4A3 (110398035): collagen alpha-3(IV) chain isoform X1 [K06237]
  COL4A5 (110403266): collagen alpha-5(IV) chain isoform X1 [K06237]
  COL4A6 (110403268): collagen alpha-6(IV) chain isoform X1 [K06237]
  COL4A1 (110407454): collagen alpha-1(IV) chain isoform X1 [K06237]
  COL4A2 (110407460): collagen alpha-2(IV) chain isoform X1 [K06237]
  COL6A6 (110394081): collagen alpha-6(VI) chain isoform X1 [K06238]
  COL6A3 (110399529): collagen alpha-3(VI) chain isoform X1 [K06238]
  COL6A2 (110399575): collagen alpha-2(VI) chain isoform X1 [K06238]
  COL6A1 (110400425): collagen alpha-1(VI) chain [K06238]
  110387441: collagen alpha-2(IX) chain isoform X1 [K08131]
  COL9A1 (110396978): collagen alpha-1(IX) chain [K08131]
  COL9A3 (110408071): collagen alpha-3(IX) chain [K08131]
  LAMA1 (110393606): laminin subunit alpha-1 isoform X1 [K05637]
  LAMA2 (110396190): laminin subunit alpha-2 isoform X1 [K05637]
  LAMA3 (110393896): laminin subunit alpha-3 isoform X1 [K06240]
  LAMA5 (110408008): laminin subunit alpha-5 isoform X1 [K06240]
  LAMA4 (110395980): laminin subunit alpha-4 [K06241]
  LAMB1 (110392386): laminin subunit beta-1 [K05636]
  110404947: laminin subunit beta-2-like isoform X1 [K06243]
  110404948: laminin subunit beta-2-like [K06243]
  LAMB3 (110388297): laminin subunit beta-3 [K06244]
  LAMB4 (110392388): LOW QUALITY PROTEIN: laminin subunit beta-4 [K06245]
  LAMC1 (110402436): laminin subunit gamma-1 [K05635]
  LAMC2 (110402437): laminin subunit gamma-2 isoform X1 [K06246]
  LAMC3 (110406737): laminin subunit gamma-3 isoform X1 [K06247]
  CHAD (110407333): chondroadherin [K06248]
  RELN (110392355): reelin isoform X1 [K06249; EC 3.4.21.-]
  THBS1 (110401369): thrombospondin-1 [K16857]
  COMP (110388912): cartilage oligomeric matrix protein isoform X1 [K04659]
  THBS4 (110390104): thrombospondin-4 isoform X1 [K04659]
  THBS2 (110396493): thrombospondin-2 isoform X1 [K04659]
  FN1 (110399842): fibronectin isoform X1 [K05717]
  SPP1 (110398229): osteopontin [K06250]
  VTN (110407581): vitronectin [K06251]
  TNR (110402416): tenascin-R [K06252]
  TNN (110402417): tenascin-N [K06252]
  TNC (110406891): tenascin isoform X1 [K06252]
  VWF (110397366): von Willebrand factor isoform X1 [K03900]
  IBSP (110398859): bone sialoprotein 2 isoform X1 [K06253]
  ITGA1 (110389587): integrin alpha-1 [K06480]
  ITGA2 (110389638): integrin alpha-2 isoform X1 [K06481]
  110388403: integrin alpha-3-like [K06482]
  ITGA4 (110399450): integrin alpha-4 isoform X1 [K06483]
  ITGA6 (110400360): integrin alpha-6 isoform X1 [K06485]
  ITGA7 (110391114): integrin alpha-7 [K06583]
  ITGA8 (110394492): integrin alpha-8 [K06584]
  ITGA9 (110393412): integrin alpha-9 [K06585]
  ITGA11 (110403915): integrin alpha-11 isoform X1 [K06587]
  ITGAV (110400462): integrin alpha-V [K06487]
  ITGB1 (110393676): integrin beta-1 isoform X1 [K05719]
  ITGB3 (110388544): integrin beta-3 isoform X1 [K06493]
  ITGB4 (110407291): integrin beta-4 isoform X1 [K06525]
  ITGB5 (110400372): integrin beta-5 [K06588]
  ITGB6 (110399659): integrin beta-6 [K06589]
  ITGB7 (110390876): integrin beta-7 [K06590]
  ITGB8 (110393691): integrin beta-8 isoform X1 [K06591]
  EMP2 (110405836): epithelial membrane protein 2 [K26256]
  PDGFA (110405632): platelet-derived growth factor subunit [K04359]
  PDGFB (110392622): platelet-derived growth factor subunit [K17386]
  PDGFD (110389823): platelet-derived growth factor [K05450]
  isoform: X1 [K05450]
  PDGFC (110397304): platelet-derived growth factor [K05450]

[Compounds on the reference map, across all species]
1-Phosphatidyl-D-myo-inositol 4,5-bisphosphate; Phosphatidylinositol-3,4,5-trisphosphate

This pathway is Focal adhesion - Numida meleagris (helmeted guineafowl).
KEGG pathway nmel04510
Class: Cellular Processes > Cellular community - eukaryotes

Cell-matrix adhesions play essential roles in important biological processes including cell motility, cell proliferation, cell differentiation, regulation of gene expression and cell survival. At the cell-extracellular matrix contact points, specialized structures are formed and termed focal adhesions, where bundles of actin filaments are anchored to transmembrane receptors of the integrin family through a multi-molecular complex of junctional plaque proteins. Some of the constituents of focal adhesions participate in the structural link between membrane receptors and the actin cytoskeleton, while others are signalling molecules, including different protein kinases and phosphatases, their substrates, and various adapter proteins. Integrin signaling is dependent upon the non-receptor tyrosine kinase activities of the FAK and src proteins as well as the adaptor protein functions of FAK, src and Shc to initiate downstream signaling events. These signalling events culminate in reorganization of the actin cytoskeleton; a prerequisite for changes in cell shape and motility, and gene expression. Similar morphological alterations and modulation of gene expression are initiated by the binding of growth factors to their respective receptors, emphasizing the considerable crosstalk between adhesion- and growth factor-mediated signalling.

[Related pathways]
  MAPK signaling pathway; Cytokine-cytokine receptor interaction; Phosphatidylinositol signaling system; Cell cycle; Wnt signaling pathway; ECM-receptor interaction; Regulation of actin cytoskeleton
